7-cyano-7-deazaguanine biosynthesis in Thiohalophilus thiocyanatoxydans

Class: Purine metabolism. Proteins placed by automatic annotation (unreviewed entries).

Member: 6-carboxytetrahydropterin synthase (EC 4.1.2.50). Genes: EDC23_1591 (A0A4R8ILL1)
  7,8-dihydroneopterin 3'-triphosphate + H2O = 6-carboxy-5,6,7,8-tetrahydropterin + triphosphate + acetaldehyde + 2 H(+) [RHEA:27966]
Member: 7-carboxy-7-deazaguanine synthase (EC 4.3.99.3). Genes: queE (EDC23_1564, A0A4V3H439)
  6-carboxy-5,6,7,8-tetrahydropterin + H(+) = 7-carboxy-7-carbaguanine + NH4(+) [RHEA:27974]
Member: 7-cyano-7-deazaguanine synthase (EC 6.3.4.20). Genes: queC (EDC23_1565, A0A4R8ILK9)
  7-carboxy-7-carbaguanine + NH4(+) + 2 ATP = 7-cyano-7-carbaguanine + 2 AMP + 2 diphosphate + 2 H(+) [RHEA:27982]
